# alpha-Linolenic acid metabolism - Huiozyma naganishii
KEGG pathway kng00592
Organism: Huiozyma naganishii (Eukaryotes > Fungi > Ascomycetes > Saccharomycetes)
The steps and any description are KEGG's general ones. This genome's genes are matched to them by orthology.
Class: Metabolism > Lipid metabolism

Reactions
OPC8-CoA => trans-2-Enoyl-OPC8-CoA. OPC8-CoA + FAD <=> trans-2-Enoyl-OPC8-CoA + FADH2 (R07888, EC 1.3.3.6). Catalysed by acyl-CoA oxidase: KNAG0B00630 (KNAG_0B00630).
3-Oxo-OPC8-CoA => OPC6-CoA. OPC6-CoA + Acetyl-CoA <=> CoA + 3-Oxo-OPC8-CoA (R07891, EC 2.3.1.16). Catalysed by acetyl-CoA acyltransferase 1: KNAG0C06670 (KNAG_0C06670).
OPC6-CoA => trans-2-Enoyl-OPC6-CoA. OPC6-CoA + FAD <=> trans-2-Enoyl-OPC6-CoA + FADH2 (R07892, EC 1.3.3.6). Catalysed by acyl-CoA oxidase: KNAG0B00630.
3-Oxo-OPC6-CoA => OPC4-CoA. OPC4-CoA + Acetyl-CoA <=> CoA + 3-Oxo-OPC6-CoA (R07895, EC 2.3.1.16). Catalysed by acetyl-CoA acyltransferase 1: KNAG0C06670.
OPC4-CoA => trans-2-Enoyl-OPC4-CoA. OPC4-CoA + FAD <=> trans-2-Enoyl-OPC4-CoA + FADH2 (R07896, EC 1.3.3.6). Catalysed by acyl-CoA oxidase: KNAG0B00630.
3-Oxo-OPC4-CoA => (+)-7-Isojasmonic acid CoA. (+)-7-Isojasmonic acid CoA + Acetyl-CoA <=> CoA + 3-Oxo-OPC4-CoA (R07899, EC 2.3.1.16). Catalysed by acetyl-CoA acyltransferase 1: KNAG0C06670.
Phosphatidylcholine => (9Z,12Z,15Z)-Octadecatrienoic acid. Phosphatidylcholine + H2O <=> 1-Acyl-sn-glycero-3-phosphocholine + (9Z,12Z,15Z)-Octadecatrienoic acid (R07859, EC 3.1.1.4). Catalysed by TAG lipase / steryl ester hydrolase / phospholipase A2 / LPA acyltransferase: KNAG0C06530 (KNAG_0C06530), KNAG0L02020 (KNAG_0L02020).
